Organism: Mus musculus
Source: Rat Genome Database disease ontology annotations
Evidence codes: ISO sequence orthology

Genes annotated directly (3):
- Flnc (filamin C, gamma): ISO from ClinVar PMID:28492532
- Cryab (crystallin, alpha B): ISO from ClinVar PMID:21920752
- Tnni3 (troponin I, cardiac 3): ISO from CTD; ISO from OMIM; ISO from ClinVar PMID:11735257

Disease: familial restrictive cardiomyopathy 1
A restrictive cardiomyopathy that has material basis in heterozygous mutation in the TNNI3 gene on chromosome 19q13.42.
Identifier: DOID:0111425
Synonyms: RCM1; restrictive cardiomyopathy 1
Parent terms: is a restrictive cardiomyopathy
